One subsystem of Gut microbiome atlas model msp_1359, a genome-scale metabolic model of unclassified Clostridiales 2 (metagenomic species pangenome msp_1359): 10 reactions.
The model file names no subsystems; reactions are grouped by the subsystem or pathway that their identifiers have in BiGG, VMH, KEGG or MetaCyc, so a group may be only a fragment of its pathway.

1. 2-Oxoglutaramate amidohydrolase, EC 3.5.1.3
   H2O + 2-Oxoglutaramate => NH3 + 2-Oxoglutarate  (cytosol)

2. L-Glutamate:NADP+ oxidoreductase (transaminating), EC 1.4.1.13
   NADPH + 2-Oxoglutarate + L-Glutamine + H+ => NADP + 2 L-Glutamate  (cytosol)

3. L-Glutamate:ammonia ligase (ADP-forming), EC 6.3.1.2
   ATP + NH3 + L-Glutamate => ADP + Phosphate + L-Glutamine + H+  (cytosol)

4. L-Glutamine amidohydrolase, EC 3.5.1.2, 3.5.1.38, 6.3.5.5
   H2O + L-Glutamine => NH3 + L-Glutamate  (cytosol)

5. L-Aspartate:2-oxoglutarate aminotransferase, EC 2.6.1.1
   2-Oxoglutarate + L-Aspartate <=> L-Glutamate + Oxaloacetate  (cytosol)

6. L-aspartate:L-glutamine amido-ligase (AMP-forming), EC 6.3.5.4
   H2O + ATP + L-Aspartate + L-Glutamine => PPi + AMP + L-Glutamate + L-Asparagine  (cytosol)

7. L-Glutamine:D-fructose-6-phosphate aminotransferase (hexose, EC 2.6.1.16
   L-Glutamine + D-fructose-6-phosphate => L-Glutamate + D-Glucosamine phosphate  (cytosol)

8. L-Glutamate:NADP+ oxidoreductase (deaminating), EC 1.4.1.3, 1.4.1.4
   NADPH + NH3 + 2-Oxoglutarate + H+ => H2O + NADP + L-Glutamate  (cytosol)

9. 2-Oxosuccinamate amidohydrolase, EC 3.5.1.3
   H2O + 2-Oxosuccinamate => NH3 + Oxaloacetate  (cytosol)

10. N-(L-Argininosuccinate) arginie-lyase, EC 4.3.2.1
   L-Argininosuccinate => L-Arginine + Fumarate  (cytosol)

Subsystem: Alanine, aspartate and glutamate metabolism